Pathway: Folate biosynthesis - Tatumella ptyseos
KEGG pathway tpty00790
Organism: Tatumella ptyseos (Prokaryotes > Bacteria > Enterobacteria > Tatumella)
Derived from the reference map by orthology, which does not show that the pathway is active here.
Class: Metabolism > Metabolism of cofactors and vitamins

Tetrahydrofolate biosynthesis, GTP => THF (module M00126, complete in this genome)
1. GTP => Formamidopyrimidine nucleoside triphosphate. GTP + H2O <=> Formamidopyrimidine nucleoside triphosphate (R00428, EC 3.5.4.16). Catalysed by GTP cyclohydrolase IA: folE_2 (NCTC11468_02431).
2. Formamidopyrimidine nucleoside triphosphate => 2,5-Diaminopyrimidine nucleoside triphosphate. Formamidopyrimidine nucleoside triphosphate + H2O <=> 2,5-Diaminopyrimidine nucleoside triphosphate + Formate (R05046, EC 3.5.4.16). Catalysed by GTP cyclohydrolase IA: folE_2.
3. 2,5-Diaminopyrimidine nucleoside triphosphate <=> 2,5-Diamino-6-(5'-triphosphoryl-3',4'-trihydroxy-2'-oxopentyl)-amino-4-oxopyrimidine (R05048, EC 3.5.4.16). Catalysed by GTP cyclohydrolase IA: folE_2.
4. 2,5-Diamino-6-(5'-triphosphoryl-3',4'-trihydroxy-2'-oxopentyl)-amino-4-oxopyrimidine => 7,8-Dihydroneopterin 3'-triphosphate. 7,8-Dihydroneopterin 3'-triphosphate + H2O <=> 2,5-Diamino-6-(5'-triphosphoryl-3',4'-trihydroxy-2'-oxopentyl)-amino-4-oxopyrimidine (R04639, EC 3.5.4.16). Catalysed by GTP cyclohydrolase IA: folE_2.
5. 7,8-Dihydroneopterin 3'-triphosphate => Dihydroneopterin phosphate. 7,8-Dihydroneopterin 3'-triphosphate + H2O <=> Dihydroneopterin phosphate + Diphosphate (R04638, EC 3.6.1.67). Catalysed by dihydroneopterin triphosphate diphosphatase: nudB (NCTC11468_02124).
6. Dihydroneopterin phosphate => 7,8-Dihydroneopterin. Reaction R04621. No gene is listed for this step.
7. 7,8-Dihydroneopterin => 6-(Hydroxymethyl)-7,8-dihydropterin. 7,8-Dihydroneopterin <=> Glycolaldehyde + 6-(Hydroxymethyl)-7,8-dihydropterin (R03504, EC 4.1.2.25). Catalysed by 7,8-dihydroneopterin aldolase/epimerase/oxygenase: folB (NCTC11468_00586).
8. 6-(Hydroxymethyl)-7,8-dihydropterin => 6-Hydroxymethyl-7,8-dihydropterin diphosphate. ATP + 6-(Hydroxymethyl)-7,8-dihydropterin <=> AMP + 6-Hydroxymethyl-7,8-dihydropterin diphosphate (R03503, EC 2.7.6.3). Catalysed by 2-amino-4-hydroxy-6-hydroxymethyldihydropteridine diphosphokinase: folK (NCTC11468_03048).
9. From the product of step 7: 6-(Hydroxymethyl)-7,8-dihydropterin => Dihydropteroate. 6-(Hydroxymethyl)-7,8-dihydropterin + 4-Aminobenzoate <=> Dihydropteroate + H2O (R03066, EC 2.5.1.15). Catalysed by dihydropteroate synthase: folP (NCTC11468_00319).
10. From the product of step 8: 6-Hydroxymethyl-7,8-dihydropterin diphosphate => Dihydropteroate. 6-Hydroxymethyl-7,8-dihydropterin diphosphate + 4-Aminobenzoate <=> Diphosphate + Dihydropteroate (R03067, EC 2.5.1.15). Catalysed by dihydropteroate synthase: folP.
11. Dihydropteroate => Dihydrofolate. ATP + Dihydropteroate + L-Glutamate <=> ADP + Orthophosphate + Dihydrofolate (R02237, EC 6.3.2.12, 6.3.2.17). Catalysed by dihydrofolate synthase / folylpolyglutamate synthase: folC (NCTC11468_02526).
12. Dihydrofolate <=> Tetrahydrofolate. Tetrahydrofolate + NAD+ <=> Dihydrofolate + NADH + H+ (R00936, EC 1.5.1.3). Catalysed by dihydrofolate reductase: folA (NCTC11468_03134). Alternatively: Tetrahydrofolate + NADP+ <=> Dihydrofolate + NADPH + H+ (R00939, EC 1.5.1.3). Catalysed by dihydrofolate reductase: folA.

PreQ1 biosynthesis, GTP => 7-Aminomethyl-7-deazaguanine (module M00988, complete in this genome)
1. GTP => Formamidopyrimidine nucleoside triphosphate. Reaction R00428 (folE_2), as in step 1 of module M00126.
2. Formamidopyrimidine nucleoside triphosphate => 2,5-Diaminopyrimidine nucleoside triphosphate. Reaction R05046 (folE_2), as in step 2 of module M00126.
3. 2,5-Diaminopyrimidine nucleoside triphosphate => 2,5-Diamino-6-(5'-triphosphoryl-3',4'-trihydroxy-2'-oxopentyl)-amino-4-oxopyrimidine. Reaction R05048 (folE_2), as in step 3 of module M00126.
4. 2,5-Diamino-6-(5'-triphosphoryl-3',4'-trihydroxy-2'-oxopentyl)-amino-4-oxopyrimidine => 7,8-Dihydroneopterin 3'-triphosphate. Reaction R04639 (folE_2), as in step 4 of module M00126.
5. 7,8-Dihydroneopterin 3'-triphosphate => 6-Carboxy-5,6,7,8-tetrahydropterin. 7,8-Dihydroneopterin 3'-triphosphate + H2O <=> 6-Carboxy-5,6,7,8-tetrahydropterin + Acetaldehyde + Triphosphate (R09959, EC 4.1.2.50). Catalysed by 6-pyruvoyltetrahydropterin/6-carboxytetrahydropterin synthase: queD (NCTC11468_00907).
6. 6-Carboxy-5,6,7,8-tetrahydropterin => 7-Carboxy-7-carbaguanine. 6-Carboxy-5,6,7,8-tetrahydropterin <=> 7-Carboxy-7-carbaguanine + Ammonia (R10002, EC 4.3.99.3). Catalysed by 7-carboxy-7-deazaguanine synthase: queE (NCTC11468_00906).
7. 7-Carboxy-7-carbaguanine => 7-Cyano-7-carbaguanine. 2 ATP + Ammonia + 7-Carboxy-7-carbaguanine <=> 2 AMP + 2 Diphosphate + 7-Cyano-7-carbaguanine (R09978, EC 6.3.4.20). Catalysed by 7-cyano-7-deazaguanine synthase: queC (NCTC11468_01068).
8. 7-Cyano-7-carbaguanine => 7-Aminomethyl-7-carbaguanine. 7-Aminomethyl-7-carbaguanine + 2 NADP+ <=> 7-Cyano-7-carbaguanine + 2 NADPH + 2 H+ (R07605, EC 1.7.1.13). Catalysed by 7-cyano-7-deazaguanine reductase: queF (NCTC11468_00878).

Molybdenum cofactor biosynthesis, GTP => molybdenum cofactor (module M00880, partly present)
1. GTP => (8S)-3',8-Cyclo-7,8-dihydroguanosine 5'-triphosphate. Reaction R09394. No gene is listed for this step.
2. (8S)-3',8-Cyclo-7,8-dihydroguanosine 5'-triphosphate => Precursor Z. (8S)-3',8-Cyclo-7,8-dihydroguanosine 5'-triphosphate + H2O <=> Precursor Z + Diphosphate (R11372, EC 4.6.1.17). Catalysed by cyclic pyranopterin monophosphate synthase: moaC (NCTC11468_01266).
3. Precursor Z => Molybdopterin. Precursor Z + 2 Thiocarboxy-[sulfur-carrier protein] <=> Molybdopterin + 2 Sulfur-carrier protein (R09395, EC 2.8.1.12). Catalysed by molybdopterin synthase catalytic subunit: moaE (NCTC11468_01268).
4. Molybdopterin => Adenylated molybdopterin. ATP + Molybdopterin <=> Diphosphate + Adenylated molybdopterin (R09726, EC 2.7.7.75). Catalysed by molybdopterin adenylyltransferase: moaB (NCTC11468_01265); molybdopterin adenylyltransferase: mog (NCTC11468_03149).
5. Adenylated molybdopterin => Molybdoenzyme molybdenum cofactor. Adenylated molybdopterin + Molybdate <=> Molybdoenzyme molybdenum cofactor + AMP + H2O (R09735, EC 2.10.1.1). Catalysed by molybdopterin molybdotransferase: moeA (NCTC11468_01298).

Further reactions
* GTP => 2,5-Diamino-6-(5-phospho-D-ribosylamino)pyrimidin-4(3H)-one. GTP + 4 H2O <=> Formate + 2,5-Diamino-6-(5-phospho-D-ribosylamino)pyrimidin-4(3H)-one + 2 Orthophosphate (R00425, EC 3.5.4.25). Catalysed by GTP cyclohydrolase II: ribA (NCTC11468_01998).
* 7,8-Dihydroneopterin 3'-triphosphate => 6-Pyruvoyltetrahydropterin. 7,8-Dihydroneopterin 3'-triphosphate <=> 6-Pyruvoyltetrahydropterin + Triphosphate (R04286, EC 4.2.3.12). Catalysed by 6-pyruvoyltetrahydropterin/6-carboxytetrahydropterin synthase: queD.
* 7,8-Dihydroneopterin => 7,8-Dihydroxanthopterin. 7,8-Dihydroneopterin + Oxygen <=> 7,8-Dihydroxanthopterin + Formate + Glycolaldehyde (R11037, EC 1.13.11.81). Catalysed by 7,8-dihydroneopterin aldolase/epimerase/oxygenase: folB.
* 7,8-Dihydroneopterin <=> 7,8-Dihydromonapterin (R11073, EC 5.1.99.8). Catalysed by 7,8-dihydroneopterin aldolase/epimerase/oxygenase: folB.
* Dihydrofolate <=> Folate. Dihydrofolate + NAD+ <=> Folate + NADH + H+ (R02235, EC 1.5.1.3). Catalysed by dihydrofolate reductase: folA.
* Folate => Tetrahydrofolate. Tetrahydrofolate + 2 NAD+ <=> Folate + 2 NADH + 2 H+ (R00937, EC 1.5.1.3). Catalysed by dihydrofolate reductase: folA.
* Tetrahydrofolate <=> THF-L-glutamate. ATP + Tetrahydrofolate + L-Glutamate <=> ADP + Orthophosphate + THF-L-glutamate (R00942, EC 6.3.2.17). Catalysed by dihydrofolate synthase / folylpolyglutamate synthase: folC.
* Folate => Tetrahydrofolate. Tetrahydrofolate + 2 NADP+ <=> Folate + 2 NADPH + 2 H+ (R00940, EC 1.5.1.3). Catalysed by dihydrofolate reductase: folA.
* Dihydrofolate <=> Folate. Dihydrofolate + NADP+ <=> Folate + NADPH + H+ (R02236, EC 1.5.1.3). Catalysed by dihydrofolate reductase: folA.
* 7,8-Dihydrobiopterin => Tetrahydrobiopterin. Tetrahydrobiopterin + NADP+ <=> 7,8-Dihydrobiopterin + NADPH + H+ (R11765, EC 1.5.1.3). Catalysed by dihydrofolate reductase: folA.
* Molybdoenzyme molybdenum cofactor => Guanylyl molybdenum cofactor. Molybdoenzyme molybdenum cofactor + GTP <=> Guanylyl molybdenum cofactor + Diphosphate (R11581, EC 2.7.7.77). Catalysed by molybdenum cofactor guanylyltransferase: mobA (NCTC11468_03770).
* Molybdoenzyme molybdenum cofactor => Cytidylyl molybdenum cofactor. Molybdoenzyme molybdenum cofactor + CTP <=> Cytidylyl molybdenum cofactor + Diphosphate (R11582, EC 2.7.7.76). Catalysed by molybdenum cofactor cytidylyltransferase: NCTC11468_02207.
* Chorismate => 4-Amino-4-deoxychorismate. Chorismate + L-Glutamine <=> 4-Amino-4-deoxychorismate + L-Glutamate (R01716, EC 2.6.1.85). Catalysed by para-aminobenzoate synthetase component II: trpG (NCTC11468_00095); para-aminobenzoate synthetase component I: pabB (NCTC11468_02082).
* 4-Amino-4-deoxychorismate => 4-Aminobenzoate. 4-Amino-4-deoxychorismate <=> 4-Aminobenzoate + Pyruvate (R05553, EC 4.1.3.38). Catalysed by 4-amino-4-deoxychorismate lyase: pabC (NCTC11468_01506).
* THF-polyglutamate <=> THF-polyglutamate. ATP + THF-polyglutamate(n) + L-Glutamate <=> ADP + Orthophosphate + THF-polyglutamate(n+1) (R04241, EC 6.3.2.17). Catalysed by dihydrofolate synthase / folylpolyglutamate synthase: folC.

Compounds on the reference map, across all species
GTP; Tetrahydrofolate; 5-Phospho-alpha-D-ribose 1-diphosphate; 4-Hydroxybenzoate; Chorismate; Glycolaldehyde; Dihydrobiopterin; Tetrahydrobiopterin; Dihydrofolate; Folate; 4-Aminobenzoate; Sepiapterin; Dihydropteroate; 5,6,7,8-Tetrahydromethanopterin; 6-(Hydroxymethyl)-7,8-dihydropterin; 2,5-Diamino-6-(5-phospho-D-ribosylamino)pyrimidin-4(3H)-one; Pyrimidodiazepine; 7,8-Dihydrobiopterin; THF-polyglutamate; 6-Pyruvoyltetrahydropterin; 6-Lactoyl-5,6,7,8-tetrahydropterin; 6-Hydroxymethyl-7,8-dihydropterin diphosphate; 7,8-Dihydroneopterin; 7,8-Dihydroneopterin 3'-triphosphate; Formamidopyrimidine nucleoside triphosphate; 2,5-Diaminopyrimidine nucleoside triphosphate; Molybdopterin; Dihydroneopterin phosphate; Neopterin; 7,8-Dihydromethanopterin; 2,5-Diamino-6-(5'-triphosphoryl-3',4'-trihydroxy-2'-oxopentyl)-amino-4-oxopyrimidine; Biopterin; THF-L-glutamate; 4-Amino-4-deoxychorismate; 4a-Hydroxytetrahydrobiopterin; 7-Cyano-7-carbaguanine; 7-Aminomethyl-7-carbaguanine; Molybdoenzyme molybdenum cofactor; Precursor Z; Tetrahydrosarcinapterin; Adenylated molybdopterin; Guanylyl molybdenum cofactor; 6-Carboxy-5,6,7,8-tetrahydropterin; 7-Carboxy-7-carbaguanine; L-threo-Tetrahydrobiopterin; 4-(beta-D-Ribofuranosyl)aniline 5'-phosphate; N-[(7,8-Dihydropterin-6-yl)methyl]-4-(beta-D-ribofuranosyl)aniline 5'-phosphate; 7,8-Dihydroneopterin 2'-phosphate; 7,8-Dihydroneopterin 2',3'-cyclic phosphate; 5,6,7,8-Tetrahydromonapterin; 7,8-Dihydromonapterin; 7,8-Dihydroxanthopterin; 7,8-Dihydromonapterin 3'-triphosphate; 4-(beta-D-Ribofuranosyl)phenol 5'-phosphate; (8S)-3',8-Cyclo-7,8-dihydroguanosine 5'-triphosphate; Cytidylyl molybdenum cofactor; Thio-molybdenum cofactor; 6-(1'-Hydroxy-2'-oxopropyl)-tetrahydropterin

Modules complete in this genome
* Tetrahydrofolate biosynthesis, GTP => THF (M00126)
* PreQ1 biosynthesis, GTP => 7-Aminomethyl-7-deazaguanine (M00988)

Related pathways
* Purine metabolism; Benzoate degradation; Phenylalanine, tyrosine and tryptophan biosynthesis; One carbon pool by folate; Methane metabolism
